Cysteine and methionine metabolism in unclassified Holdemanella (metagenomic species pangenome msp_1421)
Subsystem of Gut microbiome atlas model msp_1421, a genome-scale metabolic model of unclassified Holdemanella (metagenomic species pangenome msp_1421). It holds 19 reactions.
The model file names no subsystems; reactions are grouped by the subsystem or pathway that their identifiers have in BiGG, VMH, KEGG or MetaCyc, so a group may be only a fragment of its pathway.

- L-Serine <=> H2O + Dehydroalanine in the cytosol. L-Serine hydro-lyase (deaminating) (EC 4.3.1.17), no gene assigned.
- Acetyl-CoA + L-Homoserine => CoA + O-Acetyl-L-homoserine in the cytosol. Acetyl-CoA:L-homoserine O-acetyltransferase (EC 2.3.1.31), no gene assigned.
- H2S + O-Acetyl-L-homoserine => Acetate + H+ + Homocysteine in the cytosol. O-Acetyl-L-homoserine acetate-lyase (adding methanethiol) (EC 2.5.1.49, 4.2.99.8, 4.2.99.10), no gene assigned.
- 5-Methyltetrahydropteroyltri-L-glutamate + Homocysteine => L-Methionine + Tetrahydropteroyltri-L-glutamate in the cytosol. 5-Methyltetrahydropteroyltri-L-glutamate:L-homocysteine (EC 2.1.1.14), no gene assigned.
- H2O + ATP + L-Methionine <=> Phosphate + PPi + S-Adenosyl-L-methionine in the cytosol. ATP:L-methione S-adenosyltransferase (EC 2.5.1.6), no gene assigned.
- S-Adenosyl-L-methionine + DNA cytosine => S-Adenosyl-homocysteine + H+ + DNA 5-methylcytosine in the cytosol. S-Adenosyl-L-methionine:DNA (cytosine-5-)-methyltransferase (EC 2.1.1.37), no gene assigned.
- H2O + S-Adenosyl-homocysteine <=> Adenine + S-Ribosylhomocysteine in the cytosol. S-Adenosyl-L-homocysteine homocysteinylribohydrolase (EC 3.2.2.9), no gene assigned.
- L-Glutamate + 4-methylthio 2-oxobutyrate <=> 2-Oxoglutarate + L-Methionine in the cytosol. 2-keto-4-methylthiobutyrate transamination (EC 2.6.1.5, 2.6.1.57), no gene assigned.
- 2-Oxoglutarate + L-Cysteine <=> L-Glutamate + Mercaptopyruvate in the cytosol. L-Cysteine:2-oxoglutarate aminotransferase (EC 2.6.1.3, 2.6.1.1), no gene assigned.
- 2-Oxoglutarate + L-Cysteate <=> L-Glutamate + 3-Sulfopyruvate in the cytosol. L-Cysteate:2-oxoglutarate aminotransferase (EC 2.6.1.1), no gene assigned.
- L-Glutamate + 3-Sulfinopyruvate => 2-Oxoglutarate + 3-Sulfinoalanine in the cytosol. 3-Sulfino-L-alanine:2-oxoglutarate aminotransferase (EC 2.6.1.1), no gene assigned.
- NADH + H+ + Mercaptopyruvate => NAD + 3-Mercaptolactate in the cytosol. 3-Mercaptolactate:NAD+ oxidoreductase (EC 1.1.1.27), no gene assigned.
- H2S2O3 + O-Acetyl-L-homoserine + trdrd => Acetate + Sulfite + Homocysteine + trdox in the cytosol. O-Acetyl-L-homoserine acetate-lyase (adding methanethiol) (EC 2.5.1.49), no gene assigned.
- 3-Sulfolactate <=> Pyruvate + Sulfite in the cytosol. 3-sulfolactate bisulfite-lyase (EC 4.4.1.24), no gene assigned.
- H2O + L-Cystine <=> NH3 + Pyruvate + Thiocysteine in the cytosol. L-Cystine Lysteine-lyase (deaminating) (EC 4.4.1.1, 4.4.1.8), no gene assigned.
- Succinyl-CoA + L-Homoserine => CoA + O-Succinyl-L-homoserine in the cytosol. Succinyl-CoA:L-homoserine O-succinyltransferase (EC 2.3.1.46), no gene assigned.
- H2O + L-Cysteine => NH3 + Pyruvate + H2S in the cytosol. L-Cysteine L-homocysteine-lyase (deaminating) (EC 4.1.99.1, 4.4.1.1, 4.4.1.8), no gene assigned.
- H2S + O-Acetyl-L-serine => Acetate + H+ + L-Cysteine in the cytosol. O3-Acetyl-L-serine acetate-lyase (adding hydrogen sulfide) (EC 2.5.1.47, 2.5.1.65, 4.2.99.8), no gene assigned.
- O2 + L-Cysteine => H+ + 3-Sulfinoalanine in the cytosol. L-Cysteine:oxygen oxidoreductase (EC 1.13.11.20), no gene assigned.